One subsystem of Roseitalea-porphyridii (paromita98/RECONSTRUCTION-OF-GENOME-SCALE-METABOLIC-MODEL), a genome-scale metabolic model of Roseitalea porphyridii: 11 reactions and 11 genes.

1. L-Leucine:2-oxoglutarate aminotransferase, EC 2.6.1.42
   2-Oxoglutarate + L-Leucine ⇌ L-Glutamate + 4MOP  (cytosol)
   Genes: NZ_CP036532_1_2808975_2808109
   KEGG R01090; MetaNetX MNXR96229

2. L-Valine:2-oxoglutarate aminotransferase, EC 2.6.1.42
   2-Oxoglutarate + L-Valine ⇌ L-Glutamate + 3-Methyl-2-oxobutanoate  (cytosol)
   Genes: NZ_CP036532_1_2808975_2808109
   KEGG R01214; MetaNetX MNXR96230

3. L-Isoleucine:2-oxoglutarate aminotransferase, EC 2.6.1.42
   2-Oxoglutarate + L-Isoleucine ⇌ L-Glutamate + 3MOP  (cytosol)
   Genes: NZ_CP036532_1_2808975_2808109
   KEGG R02199; MetaNetX MNXR96228

4. (S)-3-methyl-2-oxopentanoate:NAD+ 2-oxidoreductase (CoA-methylbutanoylating), EC 1.2.1.25
   NAD + CoA + 3MOP → CO2 + NADH + 2-Methylbutyryl-CoA  (cytosol)
   Genes: NZ_CP036532_1_1809184_1810134 or NZ_CP036532_1_3352475_3351552 or NZ_CP036532_1_907990_908997
   MetaNetX MNXR102174

5. 3-methyl-2-oxobutanoate:NAD+ oxidoreductase (CoA-mehtylpropanoylating), EC 1.2.1.25
   NAD + CoA + 3-Methyl-2-oxobutanoate → CO2 + NADH + Isobutyryl-CoA  (cytosol)
   Genes: NZ_CP036532_1_1809184_1810134 or NZ_CP036532_1_3352475_3351552 or NZ_CP036532_1_907990_908997
   KEGG R01210; MetaNetX MNXR102173

6. 4-methyl-2-oxopentanoate:NAD+ oxidoreductase (CoA-mehtylpropanoylating), EC 1.2.1.25
   NAD + CoA + 4MOP → CO2 + NADH + Isovaleryl-CoA  (cytosol)
   Genes: NZ_CP036532_1_1809184_1810134 or NZ_CP036532_1_3352475_3351552 or NZ_CP036532_1_907990_908997
   KEGG R01651; MetaNetX MNXR102172

7. 3-Methylbutanoyl-CoA:(acceptor) 2,3-oxidoreductase, EC 1.3.8.4
   H+ + FAD + Isovaleryl-CoA → FADH2 + Dimethylacryloyl-CoA  (cytosol)
   Genes: NZ_CP036532_1_902122_903270
   KEGG R04095; MetaNetX MNXR95318

8. 3-Methylcrotonoyl-CoA:carbon-dioxide ligase (ADP-forming), EC 6.4.1.4
   ATP + H2CO3 + Dimethylacryloyl-CoA → Phosphate + H+ + ADP + 3-Methylglutaconyl-CoA  (cytosol)
   Genes: (NZ_CP036532_1_1557974_1556604 or NZ_CP036532_1_2064123_2062114 or NZ_CP036532_1_2095493_2093529 or NZ_CP036532_1_3469582_3473025) and (NZ_CP036532_1_2009816_2008281 or NZ_CP036532_1_2097722_2096217)
   KEGG R04138; MetaNetX MNXR101411

9. (S)-3-Hydroxy-3-methylglutaryl-CoA hydro-lyase (trans-3-methylglutaconyl-CoA-forming), EC 4.2.1.18
   HMG-CoA ⇌ H2O + 3-Methylglutaconyl-CoA  (cytosol)
   KEGG R02085; MetaNetX MNXR107307

10. (S)-3-hydroxy-3-methylglutaryl-CoA acetoacetate-lyase (acetyl-CoA-forming), EC 4.1.3.4
   HMG-CoA → Acetyl-CoA + Acetoacetate  (cytosol)
   KEGG R01360; MetaNetX MNXR106950

11. 3-hydroxy-3-(4-methylpent-3-en-1-yl)glutaryl-CoA acetate-lyase (7-methyl-3-oxooct-6-enoyl-CoA-forming), EC 4.1.3.4
   3-Hydroxy-3-(4-methylpent-3-en-1-yl)glutaryl-CoA ⇌ Acetate + 7-Methyl-3-oxo-6-octenoyl-CoA  (cytosol)
   KEGG R08090; MetaNetX MNXR111669

Genes: NZ_CP036532_1_2808975_2808109, NZ_CP036532_1_1809184_1810134, NZ_CP036532_1_3352475_3351552, NZ_CP036532_1_907990_908997, NZ_CP036532_1_902122_903270, NZ_CP036532_1_1557974_1556604, NZ_CP036532_1_2064123_2062114, NZ_CP036532_1_2095493_2093529, NZ_CP036532_1_3469582_3473025, NZ_CP036532_1_2009816_2008281, NZ_CP036532_1_2097722_2096217

Subsystem: L-leucine degradation I